Oxidative phosphorylation - Cryptococcus tetragattii
KEGG pathway cteg00190
Organism: Cryptococcus tetragattii (Eukaryotes > Fungi > Basidiomycetes > Tremellomycetes)
The steps and any description are KEGG's general ones. This genome's genes are matched to them by orthology.
Class: Metabolism > Energy metabolism

## Reactions
Succinate + Quinone => Fumarate + Hydroquinone. Quinone + Succinate <=> Hydroquinone + Fumarate (R02164, EC 1.3.5.1). Catalysed by succinate dehydrogenase (ubiquinone) flavoprotein subunit: I308_104901 (91991757); succinate dehydrogenase (ubiquinone) iron-sulfur subunit: I308_104145 (91991001); succinate dehydrogenase (ubiquinone) cytochrome b560 subunit: I308_102601 (91989458); succinate dehydrogenase (ubiquinone) membrane anchor subunit: I308_106795 (91993648).
Ubiquinone + NADH + H+ => Ubiquinol + NAD+. Ubiquinone + NADH + H+ + 4 H+ <=> Ubiquinol + NAD+ + 4 H+ (R11945, EC 7.1.1.2). Catalysed by NADH dehydrogenase (ubiquinone) Fe-S protein 1: I308_102420 (91989277); NADH dehydrogenase (ubiquinone) Fe-S protein 2: I308_105970 (91992825); NADH dehydrogenase (ubiquinone) Fe-S protein 3: I308_103679 (91990535); NADH dehydrogenase (ubiquinone) Fe-S protein 7: I308_103237 (91990093); NADH dehydrogenase (ubiquinone) Fe-S protein 8: I308_100111 (91986969); NADH dehydrogenase (ubiquinone) flavoprotein 1: I308_100608 (91987466); NADH dehydrogenase (ubiquinone) flavoprotein 2: I308_101652 (91988510).
Ubiquinone + Succinate <=> Ubiquinol + Fumarate (R13223, EC 1.3.5.1). Catalysed by succinate dehydrogenase (ubiquinone) flavoprotein subunit: I308_104901; succinate dehydrogenase (ubiquinone) iron-sulfur subunit: I308_104145.

## Other genes on the map
I308_103286 (91990142): ubiquinol-cytochrome c reductase iron-sulfur subunit [K00411; EC 7.1.1.8]
I308_103943 (91990799): ubiquinol-cytochrome c reductase cytochrome c1 subunit [K00413]
I308_100252 (91987110): ubiquinol-cytochrome c reductase core subunit 2 [K00415]
I308_103656 (91990512): ubiquinol-cytochrome c reductase subunit 6 [K00416]
I308_101970 (91988828): ubiquinol-cytochrome c reductase subunit 8 [K00418]
I308_105972 (91992827): ubiquinol-cytochrome c reductase subunit 9 [K00419]
I308_100144 (91987002): ubiquinol-cytochrome c reductase subunit 10 [K00420]
I308_103511 (91990367): inorganic pyrophosphatase [K01507; EC 3.6.1.1]
I308_104466 (91991322): H+-transporting ATPase [K01535; EC 7.1.2.1]
I308_106378 (91993233): H+-transporting ATPase [K01535; EC 7.1.2.1]
I308_104209 (91991065): F-type H+-transporting ATP synthase subunit e [K01549]
I308_101767 (91988625): F-type H+-transporting ATPase subunit b [K02127]
I308_103779 (91990635): F-type H+-transporting ATPase subunit alpha [K02132]
I308_103949 (91990805): F-type H+-transporting ATPase subunit beta [K02133; EC 7.1.2.2]
I308_106753 (91993606): F-type H+-transporting ATPase subunit delta [K02134]
I308_106543 (91993398): F-type H+-transporting ATPase subunit epsilon [K02135]
I308_103453 (91990309): F-type H+-transporting ATPase subunit gamma [K02136]
I308_100518 (91987376): F-type H+-transporting ATPase subunit O [K02137]
I308_101520 (91988378): F-type H+-transporting ATPase subunit d [K02138]
I308_102214 (91989072): F-type H+-transporting ATPase subunit f [K02139]
I308_102066 (91988924): F-type H+-transporting ATPase subunit g [K02140]
I308_100304 (91987162): F-type H+-transporting ATPase subunit h [K02141]
I308_101017 (91987875): V-type H+-transporting ATPase subunit H [K02144]
I308_103296 (91990152): V-type H+-transporting ATPase subunit A [K02145; EC 7.1.2.2]
I308_101287 (91988145): V-type H+-transporting ATPase subunit d [K02146]
I308_104647 (91991503): (RefSeq) V-type proton ATPase subunit B [K02147]
I308_101698 (91988556): V-type H+-transporting ATPase subunit C [K02148]
I308_102326 (91989184): V-type H+-transporting ATPase subunit D [K02149]
I308_101145 (91988003): V-type H+-transporting ATPase subunit E [K02150]
I308_103716 (91990572): V-type H+-transporting ATPase subunit F [K02151]
I308_103817 (91990673): V-type H+-transporting ATPase subunit G [K02152]
I308_100235 (91987093): V-type H+-transporting ATPase subunit e [K02153]
I308_100413 (91987271): (RefSeq) hypothetical protein [K02154]
I308_102697 (91989553): V-type H+-transporting ATPase 16kDa proteolipid subunit [K02155]
I308_105334 (91992190): V-type H+-transporting ATPase 16kDa proteolipid subunit [K02155]
I308_100222 (91987080): heme o synthase [K02257; EC 2.5.1.141]
I308_101548 (91988406): cytochrome c oxidase assembly protein subunit 11 [K02258]
I308_106195 (91993050): heme a synthase [K02259; EC 1.17.99.9]
I308_105907 (91992762): cytochrome c oxidase assembly protein subunit 17 [K02260]
I308_105328 (91992184): cytochrome c oxidase subunit 4 [K02263]
I308_101409 (91988267): cytochrome c oxidase subunit 5a [K02264]
I308_100208 (91987066): cytochrome c oxidase subunit 5b [K02265]
I308_102236 (91989094): cytochrome c oxidase subunit 6a [K02266]
I308_103872 (91990728): cytochrome c oxidase subunit 6b [K02267]
I308_106371 (91993226): cytochrome c oxidase subunit 7c [K02272]
I308_105591 (91992446): V-type H+-transporting ATPase 21kDa proteolipid subunit [K03661]
I308_100938 (91987796): NADH:quinone reductase (non-electrogenic) [K03885; EC 1.6.5.9]
I308_104423 (91991279): NADH:quinone reductase (non-electrogenic) [K03885; EC 1.6.5.9]
I308_106515 (91993370): NADH:quinone reductase (non-electrogenic) [K03885; EC 1.6.5.9]
I308_106083 (91992938): NADH dehydrogenase (ubiquinone) Fe-S protein 4 [K03937]
I308_105644 (91992499): NADH dehydrogenase (ubiquinone) Fe-S protein 5 [K03938]
I308_106124 (91992979): NADH dehydrogenase (ubiquinone) Fe-S protein 6 [K03939]
I308_105775 (91992630): NADH dehydrogenase (ubiquinone) 1 alpha subcomplex subunit 2 [K03946]
I308_102832 (91989688): NADH dehydrogenase (ubiquinone) 1 alpha subcomplex subunit 4 [K03948]
I308_106034 (91992889): NADH dehydrogenase (ubiquinone) 1 alpha subcomplex subunit 5 [K03949]
I308_101160 (91988018): NADH dehydrogenase (ubiquinone) 1 alpha subcomplex subunit 6 [K03950]
I308_100269 (91987127): NADH dehydrogenase (ubiquinone) 1 alpha subcomplex subunit 8 [K03952]
I308_100293 (91987151): NADH dehydrogenase (ubiquinone) 1 alpha subcomplex subunit 9 [K03953]
I308_100616 (91987474): NADH dehydrogenase (ubiquinone) 1 alpha/beta subcomplex 1, acyl-carrier protein [K03955]
I308_100644 (91987502): NADH dehydrogenase (ubiquinone) 1 alpha/beta subcomplex 1, acyl-carrier protein [K03955]
I308_104797 (91991653): NADH dehydrogenase (ubiquinone) 1 beta subcomplex subunit 3 [K03959]
I308_102133 (91988991): NADH dehydrogenase (ubiquinone) 1 beta subcomplex subunit 7 [K03963]
I308_102647 (91989503): NADH dehydrogenase (ubiquinone) 1 beta subcomplex subunit 8 [K03964]
I308_103372 (91990228): NADH dehydrogenase (ubiquinone) 1 beta subcomplex subunit 9 [K03965]
I308_101014 (91987872): cytochrome c [K08738]
I308_103127 (91989983): NADH dehydrogenase (ubiquinone) 1 alpha subcomplex subunit 12 [K11352]
I308_104700 (91991556): NADH dehydrogenase (ubiquinone) 1 alpha subcomplex subunit 13 [K11353]

## Modules complete in this genome
NADH dehydrogenase (ubiquinone) Fe-S protein/flavoprotein complex, mitochondria (M00143)
Succinate dehydrogenase (ubiquinone) (M00148)
